Ascorbate and aldarate metabolism - Ustilaginoidea virens
KEGG pathway uvi00053
Organism: Ustilaginoidea virens (Eukaryotes > Fungi > Ascomycetes > Sordariomycetes)
Derived from the reference map by orthology, which does not show that the pathway is active here.
Only part of this genome's gene assignments is listed here.
Class: Metabolism > Carbohydrate metabolism

Ascorbate biosynthesis, animals, glucose-1P => ascorbate (module M00129, partly present)
(1) D-Glucose 1-phosphate => UDP-glucose. UTP + D-Glucose 1-phosphate <=> Diphosphate + UDP-glucose (R00289, EC 2.7.7.9). Catalysed by UTP--glucose-1-phosphate uridylyltransferase: UV8b_02150 (66062928).
(2) UDP-glucose => UDP-glucuronate. UDP-glucose + H2O + 2 NAD+ <=> UDP-glucuronate + 2 NADH + 2 H+ (R00286, EC 1.1.1.22). Catalysed by UDPglucose 6-dehydrogenase: UV8b_00253 (66061031).
(3) UDP-glucuronate <=> beta-D-Glucuronoside. Reaction R01383.
(4) beta-D-Glucuronoside => D-Glucuronate. Reaction R01478.
(5) D-Glucuronate <=> L-Gulonate. L-Gulonate + NADP+ <=> D-Glucuronate + NADPH + H+ (R01481, EC 1.1.1.2). Catalysed by alcohol dehydrogenase (NADP+): UV8b_03405 (66064183), UV8b_05565 (66066342).
(6) L-Gulonate <=> L-Gulono-1,4-lactone. L-Gulono-1,4-lactone + H2O <=> L-Gulonate (R02933, EC 3.1.1.17). Catalysed by gluconolactonase: UV8b_05157 (66065935).
(7) L-Gulono-1,4-lactone => Ascorbate. L-Gulono-1,4-lactone + Oxygen <=> L-xylo-Hexulonolactone + Hydrogen peroxide (R03184, EC 1.1.3.8). Catalysed by L-gulonolactone oxidase: UV8b_07478 (66068255). Then: Ascorbate <=> L-xylo-Hexulonolactone (R00647). Non-enzymatic. Alternatively: L-Gulono-1,4-lactone + Oxygen <=> Ascorbate + Hydrogen peroxide (R10053, EC 1.1.3.8). Catalysed by L-gulonolactone oxidase: UV8b_07478.

Further reactions
* myo-Inositol => D-Glucuronate. myo-Inositol + Oxygen <=> D-Glucuronate + H2O (R01184, EC 1.13.99.1). Catalysed by inositol oxygenase: UV8b_00115 (66060893).
* D-Glucuronolactone <=> D-Glucarate. D-Glucuronolactone + NAD+ + 2 H2O <=> D-Glucarate + NADH + H+ (R02957, EC 1.2.1.3). Catalysed by aldehyde dehydrogenase (NAD+): UV8b_03255 (66064033), UV8b_03576 (66064354), UV8b_06184 (66066961), UV8b_06649 (66067426).
* 2,5-Dioxopentanoate <=> 2-Oxoglutarate. 2,5-Dioxopentanoate + NADP+ + H2O <=> 2-Oxoglutarate + NADPH + H+ (R00264, EC 1.2.1.3). Catalysed by aldehyde dehydrogenase (NAD+): UV8b_03255, UV8b_03576, UV8b_06184, UV8b_06649.
* D-Arabinono-1,4-lactone => Dehydro-D-arabinono-1,4-lactone. D-Arabinono-1,4-lactone + Oxygen <=> Dehydro-D-arabinono-1,4-lactone + Hydrogen peroxide (R02715, EC 1.1.3.37). Catalysed by D-arabinono-1,4-lactone oxidase: UV8b_02226 (66063004).
